Organism: Glycine max
Source: MapMan bin assignment (MapMan store resource 533)

Genes assigned to this bin (2):
- LOC100802014 (ubiquitin carboxyl-terminal hydrolase 2)
- LOC100792356 (ubiquitin carboxyl-terminal hydrolase 2)

MapMan bin: Protein homeostasis > ubiquitin-proteasome system > ubiquitin-fold protein deconjugation > RUB deconjugation > deneddylase activities > hydrolase (UCH1/2)
Identifier: 19.2.3.3.2.1
Parent bin: Protein homeostasis > ubiquitin-proteasome system > ubiquitin-fold protein deconjugation > RUB deconjugation > deneddylase activities
